Organism: Malus domestica
Source: MapMan bin assignment (PLAZA 5.0)

Genes assigned to this bin (4):
MD04G1180800, MD12G1196100, MD13G1236200, MD16G1241200

MapMan bin: Lipid metabolism > glycerolipid biosynthesis > phosphatidylethanolamine > CDP-ethanolamine pathway > CTP:phosphorylethanolamine cytidylyltransferase
Identifier: 5.2.4.1.3
Parent bin: Lipid metabolism > glycerolipid biosynthesis > phosphatidylethanolamine > CDP-ethanolamine pathway
